# Brast01G082400 targets

Organism: Brachypodium stacei
Source: PlantRegMap
Method: promoter scan with the factor's binding motif, no further support

Genes with the motif in their promoter (194):
Brast07G240400, Brast05G117300, Brast06G020300, Brast03G206400, Brast06G017100, Brast07G174800, Brast03G290600, Brast05G195700, Brast02G218200, Brast02G170300, Brast02G209800, Brast08G195100, Brast06G245800, Brast02G173800, Brast10G025900, Brast01G350800, Brast04G300700, Brast07G128500, Brast02G134900, Brast10G025100, Brast08G045100, Brast04G282700, Brast05G021300, Brast02G044800, Brast04G097700,
Brast09G254500, Brast10G034100, Brast02G227000, Brast02G321300, Brast10G115700, Brast01G167800, Brast04G053400, Brast02G137500, Brast04G155200, Brast05G190500, Brast05G101000, Brast09G016600, Brast01G021200, Brast03G194400, Brast07G209000, Brast10G034900, Brast04G107100, Brast08G009900, Brast09G158700, Brast02G281500, Brast09G088900, Brast09G256400, Brast09G188000, Brast05G070100, Brast02G231000,
Brast04G053500, Brast02G301500, Brast06G228000, Brast04G135800, Brast05G192700, Brast02G352800, Brast01G196700, Brast10G188000, Brast09G000300, Brast10G172700, Brast06G021200, Brast08G127400, Brast03G166400, Brast03G089600, Brast07G118800, Brast01G154700, Brast01G226600, Brast02G160600, Brast05G074300, Brast02G264200, Brast07G176700, Brast09G089700, Brast10G152600, Brast06G194500, Brast09G016000,
Brast03G185700, Brast03G081200, Brast01G023500, Brast06G079600, Brast08G229600, Brast04G188600, Brast03G236900, Brast05G170500, Brast08G074400, Brast03G311600, Brast01G010500, Brast01G143300, Brast07G088400, Brast02G079900, Brast03G089700, Brast05G017200, Brast09G053400, Brast07G232100, Brast06G068900, Brast09G044900, Brast03G143800, Brast03G216600, Brast09G050100, Brast06G189900, Brast01G120600,
Brast03G275300, Brast03G185200, Brast02G326500, Brast09G075600, Brast09G091000, Brast02G232100, Brast09G132400, Brast04G234000, Brast03G174900, Brast03G204700, Brast01G323200, Brast02G265700, Brast03G140000, Brast04G091900, Brast01G260500, Brast02G326800, Brast04G014000, Brast04G100700, Brast09G268100, Brast01G119200, Brast05G021600, Brast01G038500, Brast04G341400, Brast02G293600, Brast07G175600,
Brast09G037700, Brast03G007900, Brast01G149400, Brast09G124500, Brast07G121500, Brast02G012200, Brast10G079000, Brast03G120300, Brast02G245600, Brast10G031800, Brast06G008700, Brast01G002800, Brast04G313700, Brast03G258200, Brast03G001900, Brast03G168600, Brast08G145300, Brast07G051400, Brast03G271500, Brast05G101200, Brast10G089500, Brast07G003000, Brast06G211700, Brast08G068500, Brast01G392100,
Brast09G053900, Brast10G089400, Brast05G161500, Brast02G004300, Brast06G189700, Brast06G016600, Brast02G394000, Brast06G212900, Brast08G148600, Brast10G143800, Brast04G136500, Brast07G175700, Brast04G254200, Brast09G021100, Brast01G199700, Brast07G083200, Brast03G030100, Brast09G233500, Brast01G242900, Brast04G337700, Brast01G156500, Brast03G131900, Brast05G020900, Brast04G116100, Brast03G002300,
Brast05G226000, Brast04G340900, Brast07G088300, Brast05G182200, Brast03G305500, Brast05G060000, Brast03G197800, Brast07G045500, Brast09G197500, Brast04G240300, Brast07G079600, Brast05G260800, Brast01G060800, Brast01G234000, Brast06G139800, Brast04G221000, Brast09G265600, Brast08G024800, Brast08G063600
